Organism: Mus musculus (translated from human by orthology)

Regulation collected from pathway and interaction resources:
1. Prkd1 (Serine/threonine-protein kinase D1) activates [this gene product] [PhosphoSite, SIGNOR, iPTMnet; PMID 19520855, 21189263]
2. Phosphorylation at Ser478 by Prkd1 [PhosphoSite, SIGNOR; PMID 21189263]
3. Phosphorylation at Ser482 by Prkd1 [PhosphoSite, SIGNOR; PMID 21189263]
4. Phosphorylation at Ser1450 by Prkd1 [PhosphoSite, SIGNOR; PMID 21189263]
5. Binding partners, no direction known: Atox1 [HINT, HPRD, Lit-BM-17, MPPI; PMID 10497213, 10557326, 12968035, 16573520, 12763797, 17919502]; [this gene product] [HINT, HPRD; PMID 30643139, 11053407]; Commd1 [HINT, IntAct; PMID 12968035, 17919502]; Dctn4 [HPRD, Lit-BM-17; PMID 16554302]; Zbtb16 [HPRD, Lit-BM-17; PMID 16676348]

Target: Atp7b
Identifier: Q64446
Protein name: Copper-transporting ATPase 2